beta-Lactam resistance - Pseudomonas versuta
KEGG pathway ppsy01501
Organism: Pseudomonas versuta (Prokaryotes > Bacteria > other Gammaproteobacteria > Pseudomonas)
Projected from a reference pathway through KEGG orthologs, so not all of it need apply to this organism.
Class: Human Diseases > Drug resistance: antimicrobial

[Interactions and regulation (reference wiring, genes placed by orthology)]
AOC04_08710 [oprD] activates beta-Lactam antibiotics.
beta-Lactam antibiotics inhibits AOC04_18675 [mrcA], AOC04_07020 [mrdA]/AOC04_23130 [mrdA], AOC04_00975 [ftsI] and the complex of AOC04_02115 [acrB] group (AOC04_02115 [acrB], AOC04_05655 [acrB], AOC04_08640 [acrB], AOC04_08860 [acrB]) + AOC04_02120 [acrA] group (AOC04_02120 [acrA], AOC04_05650 [acrA], AOC04_08645 [acrA], AOC04_08865 [acrA]) + AOC04_18240 [tolC] group (AOC04_18240 [tolC], AOC04_02110 [oprM], AOC04_05645 [oprM], AOC04_05895 [oprM], AOC04_13420 [oprM], AOC04_13785 [oprM], AOC04_15830 [oprM]).
beta-Lactam antibiotics indirectly activates AOC04_02280 [ampG].
ampC inhibits beta-Lactam antibiotics.

[Genes]
AOC04_08710: porin [K18093; EC 3.4.21.-]
AOC04_02280: AmpG family muropeptide MFS transporter [K08218]
ampC (AOC04_04095): class C beta-lactamase [K01467; EC 3.5.2.6]
AOC04_02120: antibiotic transporter [K03585]
AOC04_05650: RND transporter MFP subunit [K03585]
AOC04_08645: RND transporter [K03585]
AOC04_08865: RND transporter [K03585]
AOC04_02115: multidrug transporter [K18138]
AOC04_05655: RND transporter [K18138]
AOC04_08640: acriflavine resistance protein B [K18138]
AOC04_08860: acriflavine resistance protein B [K18138]
AOC04_02110: multidrug transporter [K18139]
AOC04_05645: RND transporter [K18139]
AOC04_05895: RND transporter [K18139]
AOC04_13420: RND transporter [K18139]
AOC04_13785: multidrug RND transporter [K18139]
AOC04_15830: RND transporter [K18139]
AOC04_18240: channel protein TolC [K12340]
AOC04_18675: peptidase [K05366; EC 2.4.99.28, 3.4.16.4]
AOC04_07020: penicillin-binding protein 2 [K05515; EC 3.4.16.4]
AOC04_23130: penicillin-binding protein 2 [K05515; EC 3.4.16.4]
AOC04_00975: cell division protein [K03587; EC 3.4.16.4]
